Cysteine and methionine metabolism in Kluyveromyces marxianus
Subsystem of ecModel_batch_improved (Yeast-Species-GEMs, ec_Kluyveromyces_marxianus_GEM), a genome-scale metabolic model of Kluyveromyces marxianus. It holds 68 reactions and 32 genes.

1. cysteine synthase (r_0312), EC 2.5.1.47, 2.5.1.49
   hydrogen sulfide + O-acetyl-L-serine => acetate + H+ + L-cysteine  (cytoplasm)
   Genes: W0T8A1_KLUMD

2. cystathionine gamma-synthase (r_0311), EC 2.5.1.48
   L-cysteine + O-acetyl-L-homoserine => acetate + H+ + L-cystathionine  (cytoplasm)
   Genes: W0TEK2_KLUMD

3. cystathionine b-lyase (r_0308), EC 4.4.1.8
   H2O + L-cystathionine => ammonium + L-homocysteine + pyruvate  (cytoplasm)
   Genes: W0T870_KLUMD

4. 5-methyltetrahydropteroyltriglutamate-homocysteine S-methyltransferase (r_0085), EC 2.1.1.14
   5-methyltetrahydropteroyltri-L-glutamic acid + L-homocysteine => L-methionine + tetrahydropteroyltri-L-glutamic acid  (cytoplasm)
   Genes: W0TKF9_KLUMD

5. methionine adenosyltransferase (No1) (r_0726No1)
   ATP + H2O + L-methionine + 7.21501e-10 prot_W0T4F1 => diphosphate + phosphate + S-adenosyl-L-methionine  (cytoplasm)
   Genes: W0T4F1_KLUMD

6. homocysteine S-methyltransferase (r_0544), EC 2.1.1.10
   L-homocysteine + S-adenosyl-L-methionine => H+ + L-methionine + S-adenosyl-L-homocysteine  (cytoplasm)
   Genes: W0THT3_KLUMD

7. adenosylhomocysteinase (No1) (r_0144No1)
   H2O + S-adenosyl-L-homocysteine + 0.00035162 prot_W0T8N1 => adenosine + L-homocysteine  (cytoplasm)
   Genes: W0T8N1_KLUMD

8. methionine synthase (r_0727), EC 2.1.1.14
   5-methyltetrahydrofolate + L-homocysteine => H+ + L-methionine + THF  (cytoplasm)
   Genes: W0TKF9_KLUMD

9. cystathionine beta-synthase (No1) (r_0309No1)
   L-homocysteine + L-serine + 1.292e-05 prot_W0T7F7 => H2O + L-cystathionine  (cytoplasm)
   Genes: W0T7F7_KLUMD

10. cystathionine g-lyase (r_0310), EC 4.4.1.1
   H2O + L-cystathionine => 2-oxobutanoate + ammonium + L-cysteine  (cytoplasm)
   Genes: W0T5D8_KLUMD

11. gamma-glutamylcysteine synthetase (r_0460), EC 6.3.2.2
   ATP + L-cysteine + L-glutamate => ADP + H+ + L-gamma-glutamyl-L-cysteine + phosphate  (cytoplasm)
   Genes: W0TBI3_KLUMD

12. glutathione synthetase (No1) (r_0485No1)
   ATP + L-gamma-glutamyl-L-cysteine + L-glycine + 2.1368e-05 prot_W0T717 => ADP + glutathione + H+ + phosphate  (cytoplasm)
   Genes: W0T717_KLUMD

13. O-succinylhomoserine lyase (L-cysteine) (r_0815), EC 4.4.1.1
   L-cysteine + O-succinyl-L-homoserine => H+ + L-cystathionine + succinate  (cytoplasm)
   Genes: W0TEK2_KLUMD or W0T5D8_KLUMD

14. O-succinylhomoserine lyase (L-cysteine) (reversible) (r_0815_REV), EC 4.4.1.1
   H+ + L-cystathionine + succinate => L-cysteine + O-succinyl-L-homoserine  (cytoplasm)
   Genes: W0TEK2_KLUMD or W0T5D8_KLUMD

15. adenosylmethionine decarboxylase (No1) (r_0145No1)
   H+ + S-adenosyl-L-methionine + 0.0001634 prot_W0T8B6 => CO2 + S-adenosylmethioninamine  (cytoplasm)
   Genes: W0T8B6_KLUMD

16. spermidine synthase (r_1001), EC 2.5.1.16
   putrescine + S-adenosylmethioninamine => 5'-S-methyl-5'-thioadenosine + H+ + spermidine  (cytoplasm)
   Genes: W0TGU4_KLUMD

17. 5'-methylthioadenosine phosphorylase (No1) (r_0075No1)
   5'-S-methyl-5'-thioadenosine + phosphate + 1.4854e-05 prot_W0T7Y2 => adenine + S-methyl-5-thio-alpha-D-ribose 1-phosphate  (cytoplasm)
   Genes: W0T7Y2_KLUMD

18. spermine synthase (r_1002), EC 2.5.1.22
   S-adenosylmethioninamine + spermidine => 5'-S-methyl-5'-thioadenosine + H+ + spermine  (cytoplasm)
   Genes: W0TDN1_KLUMD

19. L-serine deaminase (r_0689), EC 4.3.1.17, 4.3.1.19
   L-serine => ammonium + pyruvate  (cytoplasm)
   Genes: W0T6Q1_KLUMD or W0T2K0_KLUMD

20. L-threonine deaminase (r_0692), EC 4.3.1.17, 4.3.1.19
   L-threonine => 2-oxobutanoate + ammonium  (cytoplasm)
   Genes: W0T6Q1_KLUMD or W0T2K0_KLUMD

21. 2-oxo-4-methyl-3-carboxypentanoate decarboxylation (No1) (r_0029No1)
   (2S)-2-isopropyl-3-oxosuccinate + H+ + 2.2474e-07 prot_W0T5N8 => 4-methyl-2-oxopentanoate + CO2  (cytoplasm)
   Genes: W0T5N8_KLUMD

22. leucine transaminase (reversible) (No1) (r_0699_REVNo1)
   4-methyl-2-oxopentanoate + L-glutamate + 2.584e-07 prot_W0T5N8 => 2-oxoglutarate + L-leucine  (cytoplasm)
   Genes: W0T5N8_KLUMD

23. L-erythro-4-hydroxyglutamate:2-oxoglutarate aminotransferase (r_0681), EC 2.6.1.1
   2-oxoglutarate + erythro-4-hydroxy-L-glutamic acid => 4-hydroxy-2-oxoglutarate + L-glutamate  (cytoplasm)
   Genes: W0T8Z5_KLUMD

24. 2-aminoadipate transaminase (r_0018), EC 2.6.1.39, 2.6.1.57, 2.6.1.7
   2-oxoadipic acid + L-glutamate => 2-oxoglutarate + L-2-aminoadipate  (cytoplasm)
   Genes: W0T9X1_KLUMD or W0T517_KLUMD or W0TD28_KLUMD

25. phenylalanine transaminase (r_0851), EC 2.6.1.39, 2.6.1.57
   2-oxoglutarate + L-phenylalanine => keto-phenylpyruvate + L-glutamate  (cytoplasm)
   Genes: W0T517_KLUMD

26. phenylalanine transaminase (reversible) (r_0851_REV), EC 2.6.1.39, 2.6.1.57
   keto-phenylpyruvate + L-glutamate => 2-oxoglutarate + L-phenylalanine  (cytoplasm)
   Genes: W0T517_KLUMD

27. tryptophan transaminase (r_1056), EC 2.6.1.39, 2.6.1.57
   2-oxoglutarate + L-tryptophan => indole-3-pyruvate + L-glutamate  (cytoplasm)
   Genes: W0T517_KLUMD

28. tyrosine transaminase (r_1063), EC 2.6.1.39, 2.6.1.57
   3-(4-hydroxyphenyl)pyruvate + L-glutamate => 2-oxoglutarate + L-tyrosine  (cytoplasm)
   Genes: W0T517_KLUMD

29. 2-aminoadipate transaminase (reversible) (r_0018_REV), EC 2.6.1.39, 2.6.1.57, 2.6.1.7
   2-oxoglutarate + L-2-aminoadipate => 2-oxoadipic acid + L-glutamate  (cytoplasm)
   Genes: W0T9X1_KLUMD or W0T517_KLUMD or W0TD28_KLUMD

30. aspartate transaminase (reversible) (arm) (arm_r_0216_REV)
   L-glutamate + oxaloacetate => pmet_r_0216_REV  (cytoplasm)
   Genes: W0T8Z5_KLUMD or W0T718_KLUMD

31. aspartate transaminase (reversible) (No1) (r_0216_REVNo1)
   4.8393e-07 prot_W0T8Z5 + pmet_r_0216_REV => 2-oxoglutarate + L-aspartate  (cytoplasm)
   Genes: W0T8Z5_KLUMD

32. tyrosine transaminase (reversible) (r_1063_REV), EC 2.6.1.39, 2.6.1.57
   2-oxoglutarate + L-tyrosine => 3-(4-hydroxyphenyl)pyruvate + L-glutamate  (cytoplasm)
   Genes: W0T517_KLUMD

33. isoleucine transaminase (reversible) (No1) (r_0663_REVNo1)
   (S)-3-methyl-2-oxopentanoate + L-glutamate + 2.584e-07 prot_W0T5N8 => 2-oxoglutarate + L-isoleucine  (cytoplasm)
   Genes: W0T5N8_KLUMD

34. aspartate transaminase (arm) (arm_r_0216)
   2-oxoglutarate + L-aspartate => pmet_r_0216  (cytoplasm)
   Genes: W0T8Z5_KLUMD or W0T718_KLUMD

35. aspartate transaminase (No1) (r_0216No1)
   pmet_r_0216 + 8.6266e-07 prot_W0T8Z5 => L-glutamate + oxaloacetate  (cytoplasm)
   Genes: W0T8Z5_KLUMD

36. valine transaminase (reversible) (No1) (r_1087_REVNo1)
   3-methyl-2-oxobutanoate + L-glutamate + 2.584e-07 prot_W0T5N8 => 2-oxoglutarate + L-valine  (cytoplasm)
   Genes: W0T5N8_KLUMD

37. isoleucine transaminase (No1) (r_0663No1)
   2-oxoglutarate + L-isoleucine + 2.584e-07 prot_W0T5N8 => (S)-3-methyl-2-oxopentanoate + L-glutamate  (cytoplasm)
   Genes: W0T5N8_KLUMD

38. leucine transaminase (No1) (r_0699No1)
   2-oxoglutarate + L-leucine + 3.0933e-07 prot_W0T5N8 => 4-methyl-2-oxopentanoate + L-glutamate  (cytoplasm)
   Genes: W0T5N8_KLUMD

39. valine transaminase (No1) (r_1087No1)
   2-oxoglutarate + L-valine + 2.2474e-07 prot_W0T5N8 => 3-methyl-2-oxobutanoate + L-glutamate  (cytoplasm)
   Genes: W0T5N8_KLUMD

40. malate dehydrogenase, cytoplasmic (reversible) (r_0714_REV), EC 1.1.1.37
   H+ + NADH + oxaloacetate => (S)-malate + NAD  (cytoplasm)
   Genes: W0TAI6_KLUMD

41. malate dehydrogenase, cytoplasmic (r_0714), EC 1.1.1.37
   (S)-malate + NAD => H+ + NADH + oxaloacetate  (cytoplasm)
   Genes: W0TAI6_KLUMD

42. aspartate transaminase (No2) (r_0216No2)
   pmet_r_0216 + 8.6266e-07 prot_W0T718 => L-glutamate + oxaloacetate  (cytoplasm)
   Genes: W0T718_KLUMD

43. aspartate kinase (No1) (r_0215No1)
   ATP + L-aspartate + 1.2237e-06 prot_W0TC56 => 4-phospho-L-aspartate + ADP  (cytoplasm)
   Genes: W0TC56_KLUMD

44. aspartate-semialdehyde dehydrogenase (r_0219), EC 1.2.1.11
   4-phospho-L-aspartate + H+ + NADPH => L-aspartate 4-semialdehyde + NADP(+) + phosphate  (cytoplasm)
   Genes: W0TBX9_KLUMD

45. homoserine dehydrogenase (NADH) (r_0546), EC 1.1.1.3
   H+ + L-aspartate 4-semialdehyde + NADH => L-homoserine + NAD  (cytoplasm)
   Genes: W0TEI5_KLUMD

46. homoserine O-trans-acetylase (r_0549), EC 2.3.1.31
   acetyl-CoA + L-homoserine => CoA + O-acetyl-L-homoserine  (cytoplasm)
   Genes: W0T2B8_KLUMD

47. O-acetylhomoserine (thiol)-lyase (r_0812), EC 2.5.1.47, 2.5.1.49
   methanethiol + O-acetyl-L-homoserine => acetate + H+ + L-methionine  (cytoplasm)
   Genes: W0T8A1_KLUMD

48. O-acetylhomoserine (thiol)-lyase (r_0813), EC 2.5.1.47, 2.5.1.49
   hydrogen sulfide + O-acetyl-L-homoserine => acetate + H+ + L-homocysteine  (cytoplasm)
   Genes: W0T8A1_KLUMD

49. homoserine dehydrogenase (NADP) (r_0547), EC 1.1.1.3
   H+ + L-aspartate 4-semialdehyde + NADPH => L-homoserine + NADP(+)  (cytoplasm)
   Genes: W0TEI5_KLUMD

50. aspartate transaminase (reversible) (No2) (r_0216_REVNo2)
   4.8393e-07 prot_W0T718 + pmet_r_0216_REV => 2-oxoglutarate + L-aspartate  (cytoplasm)
   Genes: W0T718_KLUMD

51. 2-oxo-4-methyl-3-carboxypentanoate decarboxylation (No1) (r_0030No1)
   (2S)-2-isopropyl-3-oxosuccinate [mitochondrion] + H+ [mitochondrion] + 2.2474e-07 prot_W0T5N8 [cytoplasm] => 4-methyl-2-oxopentanoate [mitochondrion] + CO2 [mitochondrion]
   Genes: W0T5N8_KLUMD

52. leucine transaminase (reversible) (No1) (r_0700_REVNo1)
   4-methyl-2-oxopentanoate [mitochondrion] + L-glutamate [mitochondrion] + 2.584e-07 prot_W0T5N8 [cytoplasm] => 2-oxoglutarate [mitochondrion] + L-leucine [mitochondrion]
   Genes: W0T5N8_KLUMD

53. isoleucine transaminase (No1) (r_0664No1)
   2-oxoglutarate [mitochondrion] + L-isoleucine [mitochondrion] + 2.584e-07 prot_W0T5N8 [cytoplasm] => (S)-3-methyl-2-oxopentanoate [mitochondrion] + L-glutamate [mitochondrion]
   Genes: W0T5N8_KLUMD

54. isoleucine transaminase (reversible) (No1) (r_0664_REVNo1)
   (S)-3-methyl-2-oxopentanoate [mitochondrion] + L-glutamate [mitochondrion] + 2.584e-07 prot_W0T5N8 [cytoplasm] => 2-oxoglutarate [mitochondrion] + L-isoleucine [mitochondrion]
   Genes: W0T5N8_KLUMD

55. L-erythro-4-hydroxyglutamate:2-oxoglutarate aminotransferase (No1) (r_0682No1)
   2-oxoglutarate [mitochondrion] + erythro-4-hydroxy-L-glutamic acid [mitochondrion] + 8.6266e-07 prot_W0T718 [cytoplasm] => 4-hydroxy-2-oxoglutarate [mitochondrion] + L-glutamate [mitochondrion]
   Genes: W0T718_KLUMD

56. aspartate transaminase (No1) (r_0217No1)
   L-glutamate [mitochondrion] + oxaloacetate [mitochondrion] + 4.8393e-07 prot_W0T718 [cytoplasm] => 2-oxoglutarate [mitochondrion] + L-aspartate [mitochondrion]
   Genes: W0T718_KLUMD

57. leucine transaminase (No1) (r_0700No1)
   2-oxoglutarate [mitochondrion] + L-leucine [mitochondrion] + 3.0933e-07 prot_W0T5N8 [cytoplasm] => 4-methyl-2-oxopentanoate [mitochondrion] + L-glutamate [mitochondrion]
   Genes: W0T5N8_KLUMD

58. valine transaminase, mitochondiral (reversible) (No1) (r_1088_REVNo1)
   3-methyl-2-oxobutanoate [mitochondrion] + L-glutamate [mitochondrion] + 2.584e-07 prot_W0T5N8 [cytoplasm] => 2-oxoglutarate [mitochondrion] + L-valine [mitochondrion]
   Genes: W0T5N8_KLUMD

59. valine transaminase, mitochondiral (No1) (r_1088No1)
   2-oxoglutarate [mitochondrion] + L-valine [mitochondrion] + 2.2474e-07 prot_W0T5N8 [cytoplasm] => 3-methyl-2-oxobutanoate [mitochondrion] + L-glutamate [mitochondrion]
   Genes: W0T5N8_KLUMD

60. purine-nucleoside phosphorylase (No1) (r_0943No1)
   nicotinamide ribose + phosphate + 4.9603e-06 prot_W0T7Y2 + 4.9603e-06 prot_W0T754 + 4.9603e-06 prot_W0TEM5 => alpha-D-ribose 1-phosphate(2-) + H+ + nicotinamide  (cytoplasm)
   Genes: W0T754_KLUMD and W0T7Y2_KLUMD and W0TEM5_KLUMD

61. aspartate transaminase (r_0218), EC 2.6.1.1
   2-oxoglutarate + L-aspartate => L-glutamate + oxaloacetate  (peroxisome)
   Genes: W0T8Z5_KLUMD

62. tyrosine transaminase (r_1065), EC 2.6.1.1
   3-(4-hydroxyphenyl)pyruvate + L-glutamate => 2-oxoglutarate + L-tyrosine  (peroxisome)
   Genes: W0T8Z5_KLUMD

63. L-erythro-4-hydroxyglutamate:2-oxoglutarate aminotransferase (r_0683), EC 2.6.1.1
   2-oxoglutarate + erythro-4-hydroxy-L-glutamic acid => 4-hydroxy-2-oxoglutarate + L-glutamate  (peroxisome)
   Genes: W0T8Z5_KLUMD

64. aspartate transaminase (reversible) (r_0218_REV), EC 2.6.1.1
   L-glutamate + oxaloacetate => 2-oxoglutarate + L-aspartate  (peroxisome)
   Genes: W0T8Z5_KLUMD

65. malate dehydrogenase, peroxisomal (reversible) (No1) (r_0715_REVNo1)
   H+ [peroxisome] + NADH [peroxisome] + oxaloacetate [peroxisome] + 6.101e-08 prot_W0TD84 [cytoplasm] => (S)-malate [peroxisome] + NAD [peroxisome]
   Genes: W0TD84_KLUMD

66. malate dehydrogenase, peroxisomal (No1) (r_0715No1)
   (S)-malate [peroxisome] + NAD [peroxisome] + 1.5432e-05 prot_W0TD84 [cytoplasm] => H+ [peroxisome] + NADH [peroxisome] + oxaloacetate [peroxisome]
   Genes: W0TD84_KLUMD

67. malate dehydrogenase (No1) (r_0713No1)
   (S)-malate [mitochondrion] + NAD [mitochondrion] + 1.5432e-05 prot_W0TEG9 [cytoplasm] => H+ [mitochondrion] + NADH [mitochondrion] + oxaloacetate [mitochondrion]
   Genes: W0TEG9_KLUMD

68. malate dehydrogenase (reversible) (No1) (r_0713_REVNo1)
   H+ [mitochondrion] + NADH [mitochondrion] + oxaloacetate [mitochondrion] + 6.101e-08 prot_W0TEG9 [cytoplasm] => (S)-malate [mitochondrion] + NAD [mitochondrion]
   Genes: W0TEG9_KLUMD

Genes: W0T9X1_KLUMD, W0T517_KLUMD, W0TD28_KLUMD, W0TKF9_KLUMD, W0T8Z5_KLUMD, W0TBX9_KLUMD, W0T870_KLUMD, W0T5D8_KLUMD, W0TEK2_KLUMD, W0T8A1_KLUMD, W0TBI3_KLUMD, W0THT3_KLUMD, W0TEI5_KLUMD, W0T2B8_KLUMD, W0T6Q1_KLUMD, W0T2K0_KLUMD, W0TAI6_KLUMD, W0TGU4_KLUMD, W0TDN1_KLUMD, W0T5N8_KLUMD, W0T7Y2_KLUMD, W0T8N1_KLUMD, W0T8B6_KLUMD, W0TC56_KLUMD, W0T718_KLUMD, W0T7F7_KLUMD, W0T717_KLUMD, W0TEG9_KLUMD, W0TD84_KLUMD, W0T4F1_KLUMD, W0T754_KLUMD, W0TEM5_KLUMD